Methionine biosynthesis II

Organism: Aegilops umbellulata
Source: Plant Reactome R-AUM-1119400; GO: L-methionine biosynthetic process (GO:0071265)

Inferred computationally, by protein orthology, from the curated rice pathway; names of forms and residue numbers follow that pathway's proteins.

Part of: Amino acid biosynthesis

Steps, following the curated links (steps without a link are placed after those that make their inputs):

Step 1. cystathionine beta-lyase
H2O + CYSTA -> L-homocysteine + NH3 + PYR
Takes place in: plastid stroma
Enzyme or catalyst: aminotransferase (LOC_OS11G35040.1) [cytosol]
Where:
  CYSTA = cystathionine
  PYR = pyruvate
  aminotransferase (LOC_OS11G35040.1) = any of AeUmb.TA1851.r1.7UG0015010, AeUmb.TA1851.r1.1UG0007320, AeUmb.TA1851.r1.4UG0024090, AeUmb.TA1851.r1.7UG0033900, Homologues of aminotransferase / tyrosine transaminase
  Homologues of aminotransferase / tyrosine transaminase = any of AeUmb.TA1851.r1.4UG0007980, AeUmb.TA1851.r1.3UG0023160
Next: step 2, step 3

Step 2. 5-methyltetrahydropteroyltriglutamate--homocysteine S-methyltransferase
LHCYS + 5-methyltetrahydropteroyltri-L-glutamate -> L-Met + tetrahydropteroyltri-L-glutamate
Takes place in: cytosol
Enzyme or catalyst: AeUmb.TA1851.r1.5UG0002690, 5-methyltetrahydropteroyltriglutamate-homocysteine S-methyltransferase activity (EC 2.1.1.14)
Where:
  LHCYS = L-homocysteine
  5-methyltetrahydropteroyltri-L-glutamate = 5-methyltetrahydropteroyltri-L-glutamic acid
  L-Met = L-methionine zwitterion
  tetrahydropteroyltri-L-glutamate = tetrahydropteroyltri-L-glutamic acid
Follows, from another pathway: Adenosylhomocysteinase (in S-adenosyl-L-methionine cycle)
Leads on, in another pathway, to: Methionine adenosyltransferase (in Methionine salvage pathway)

Step 3. S-methyl-L-methionine+L-homocysteine->L-methionine
LHCYS + SMM -> L-Met
Takes place in: cytosol
Enzyme or catalyst: homocysteine S-methyltransferase, S-adenosylmethionine-homocysteine S-methyltransferase activity (EC 2.1.1.10)
Where:
  SMM = S-methyl-L-methionine zwitterion
  homocysteine S-methyltransferase = any of AeUmb.TA1851.r1.4UG0035730, AeUmb.TA1851.r1.5UG0005880
Follows, from another pathway: Methionine S-methyltransferase (in S-methylmethionine cycle)
Leads on, in another pathway, to: Methionine S-methyltransferase (in S-methylmethionine cycle)

Step 4. homoserine kinase
homoserine + ATP -> O-phospho-L-homoserine + ADP
Takes place in: plastid stroma
Enzyme or catalyst: Homologues of GHMP kinases ATP-binding protein (LOC_OS02G58510.1) [cytosol], homoserine kinase activity (EC 2.7.1.39)
Where:
  homoserine = L-homoserine
  Homologues of GHMP kinases ATP-binding protein (LOC_OS02G58510.1) = any of AeUmb.TA1851.r1.4UG0000290, AeUmb.TA1851.r1.2UG0032590
Follows, from another pathway: homoserine dehydrogenase (in Homoserine biosynthesis)
Leads on, in another pathway, to: threonine synthase (in Threonine biosynthesis from homoserine)

Step 5. homocysteine S-methyltransferase
LHCYS + AdoMet -> AdoHcy + L-Met
Takes place in: cytosol
Enzyme or catalyst: homocysteine S-methyltransferase
Where:
  AdoMet = S-adenosyl-L-methionine zwitterion
  AdoHcy = S-adenosyl-L-homocysteine zwitterion

Genes (11): AeUmb.TA1851.r1.1UG0007320, AeUmb.TA1851.r1.2UG0032590, AeUmb.TA1851.r1.3UG0023160, AeUmb.TA1851.r1.4UG0000290, AeUmb.TA1851.r1.4UG0007980, AeUmb.TA1851.r1.4UG0024090, AeUmb.TA1851.r1.4UG0035730, AeUmb.TA1851.r1.5UG0002690, AeUmb.TA1851.r1.5UG0005880, AeUmb.TA1851.r1.7UG0015010, AeUmb.TA1851.r1.7UG0033900